Organism: Candidatus Nitrososphaera gargensis Ga9.2, genome GCF_000303155.1 (Nitrososphaerota); 31 of 67 orthologous groups of one pathway present.

- MiaB, tRNA A37 methylthiotransferase MiaB (COG0621; EC 2.8.4.3): NGAR_RS05850 (WP_148681052.1, 450 aa)
- TsaC, tRNA A37 threonylcarbamoyladenosine synthetase subunit TsaC/SUA5/YrdC (COG0009; EC 2.7.7.87): NGAR_RS09710 (WP_015019538.1, 211 aa)
- TsaD, tRNA A37 threonylcarbamoyltransferase TsaD (COG0533; EC 2.3.1.234): NGAR_RS00690 (WP_015017668.1, 333 aa)
- Bud32, tRNA A37 threonylcarbamoyltransferase component Bud32 (COG3642): NGAR_RS00700 (WP_015017670.1, 206 aa), NGAR_RS09990 (WP_148681280.1, 219 aa), NGAR_RS12665 (WP_015020153.1, 546 aa)
- Pcc1, tRNA A37 threonylcarbamoyladenosine modification (KEOPS) complex,  Pcc1 subunit (COG2892): NGAR_RS11165 (WP_015019843.1, 85 aa)
- Trm11, tRNA G10 N-methylase Trm11 (COG1041; EC 2.1.1.214): NGAR_RS13060 (WP_015020241.1, 427 aa)
- TrmB, tRNA G46 N7-methylase TrmB (COG0220; EC 2.1.1.33): NGAR_RS11615 (WP_015019936.1, 787 aa), NGAR_RS11960 (WP_015020002.1, 188 aa)
- MnmA, tRNA U34 2-thiouridine synthase MnmA/TrmU, contains the PP-loop ATPase domain (COG0482; EC 2.8.1.13): NGAR_RS11010 (WP_148681336.1, 348 aa)
- QueC, 7-cyano-7-deazaguanine synthase (queuosine biosynthesis) (COG0603; EC 6.3.4.20): NGAR_RS00675 (WP_015017665.1, 250 aa), NGAR_RS13815 (WP_148681497.1, 218 aa)
- QueD, 6-pyruvoyl-tetrahydropterin synthase (COG0720; EC 4.1.2.50): NGAR_RS13810 (WP_015020396.1, 275 aa)
- QueE, 7-carboxy-7-deazaguanine synthase NrdG/QueE (COG0602; EC:4.3.99.3): NGAR_RS00670 (WP_015017664.1, 246 aa)
- CCA1, tRNA nucleotidyltransferase (CCA-adding enzyme) (COG1746; EC 2.7.7.72): NGAR_RS02945 (WP_015018127.1, 450 aa)
- Cgi121, tRNA threonylcarbamoyladenosine modification (KEOPS) complex,  Cgi121 subunit (COG1617): NGAR_RS09725 (WP_015019541.1, 256 aa)
- Gcd14, tRNA A58 N-methylase Trm61 (COG2519; EC 2.1.1.220): NGAR_RS02575 (WP_228369259.1, 282 aa)
- Pus10, tRNA U54 and U55 pseudouridine synthase Pus10 (COG1258; EC 5.4.99.25): NGAR_RS12655 (WP_015020151.1, 371 aa)
- SEN2, tRNA splicing endonuclease subunit SEN34 (COG1676; EC 4.6.1.16): NGAR_RS08265 (WP_015019240.1, 181 aa), NGAR_RS08705 (WP_015019329.1, 203 aa)
- TadA, tRNA(Arg) A34 adenosine deaminase TadA (COG0590; EC 3.5.4.33): NGAR_RS01280 (WP_187147611.1, 414 aa)
- Tan1, tRNA(Ser,Leu) C12 N-acetylase TAN1, contains THUMP domain (COG1818): NGAR_RS09715 (WP_015019539.1, 174 aa)
- Tgt, Queuine/archaeosine tRNA-ribosyltransferase (COG0343; EC 2.4.2.29): NGAR_RS15095 (WP_148681576.1, 498 aa)
- TiaS, tRNA(Ile2) C34 agmatinyltransferase TiaS (COG1571; EC 6.3.4.22): NGAR_RS16860 (WP_148681673.1, 430 aa)
- TilS, tRNA(Ile)-lysidine synthase TilS/MesJ or tRNA-C32 2-thiocytidine synthase TtcA (COG0037; EC 6.3.4.19;EC 2.8.1.-): NGAR_RS03760 (WP_015018309.1, 315 aa)
- Trm4, tRNA-C34 or C48 C5-methylase Trm4/Trm9 (COG0144; EC:2.1.1.229;EC 2.1.1.-): NGAR_RS06425 (WP_015018864.1, 318 aa)
- Trm5, tRNA-G37 N-methylase Trm5 (COG2520; EC 2.1.1.228): NGAR_RS16260 (WP_148681643.1, 280 aa)
- Trm7, tRNA-C32/G34 (ribose-2'-O)-methylase Trm7 (COG0293; EC 2.1.1.205): NGAR_RS16105 (WP_015020884.1, 198 aa)
- TrmJ, tRNA-C32,U32 (ribose-2'-O)-methylase TrmJ or a related methyltransferase (COG0565; EC 2.1.1.200): NGAR_RS14885 (WP_015020621.1, 245 aa)
- Dcm, tRNA-C38 C5-methylase DNMT2/TRDMT1 (COG0270; EC 2.1.1.204): NGAR_RS05705 (WP_015018722.1, 178 aa)
- TrmR, tRNA 5-hydroxyU34 O-methylase TrmR/YrrM (COG4122; EC 2.1.1.-): NGAR_RS10390 (WP_015019686.1, 199 aa)
- Trm1, tRNA-G26 N,N-dimethylase Trm1 (COG1867; EC 2.1.1.216): NGAR_RS16195 (WP_015020902.1, 386 aa)
- TruB, tRNA-U55 pseudouridine synthase TruB (COG0130; EC 5.4.99.25): NGAR_RS00985 (WP_015017728.1, 355 aa)
- TruD, tRNA(Glu) U13 pseudouridine synthase TruD (COG0585; EC 5.4.99.27): NGAR_RS12340 (WP_015020083.1, 420 aa)
- Tyw1, Wyosine [tRNA(Phe)-imidazoG37] synthetase (COG0731; EC 4.1.3.44): NGAR_RS00710 (WP_015017672.1, 345 aa)
Not found in this genome: DusA (COG0042), MiaA (COG0324), MiaE (COG4445), TsaB (COG1214), TsaE (COG0802), TcdA (COG1179), TrmD (COG0336), MnmC (COG4121), MnmE (COG0486), MnmG (COG0445), PcnB (COG0617), QueA (COG0809), QueFC (COG0780), QueG (COG1600), SelU (COG2603), SpoU (COG0566), RluF (COG1187), Thg1 (COG4021), TmcA (COG1444), TmcAL (COG1323), Trl1 (COG5324), TrmA (COG2265), TrmFO (COG1206), CmoB (COG0500), CmoM (COG2227), TapT (COG1187), TrmK (COG2384), TrmL (COG0219), TrmN6 (COG4123), TrmO (COG1720), TrmY (COG1901), Trm10 (COG2419), Trm14 (COG0116), TruA (COG0101), Tyw3 (COG1590),  (COG2117)

Pathway or system: tRNA modification.
